Ligand: CIRBP
Organism: Ovis aries

Receptors in cell-cell communication lists:
- ENSOARG00020014811: listed by ConnectomeDB2025; inferred from the human pair; PMID 32027618, 32506691
- LY96: listed by ConnectomeDB2025; inferred from the human pair; PMID 24097189
- TLR4: listed by ConnectomeDB2025; inferred from the human pair; PMID 24097189